# O-Antigen repeat unit biosynthesis - Lysinibacillus louembei
KEGG pathway llb00542
Organism: Lysinibacillus louembei (Prokaryotes > Bacteria > Bacilli > Lysinibacillus)
Genes are placed on KEGG's reference pathway by orthology. The organism may not use every step.
Class: Metabolism > Glycan biosynthesis and metabolism

Genes
  R6U77_01680: MraY family glycosyltransferase [K02851; EC 2.7.8.33, 2.7.8.35]
